TRNA-queuosine biosynthesis in Stanieria cyanosphaera PCC 7437

Class: tRNA modification. Proteins placed by automatic annotation (unreviewed entries).

Member: preQ1 synthase (EC 1.7.1.13). Genes: queF (Sta7437_2349, K9XTG2)
  7-aminomethyl-7-carbaguanine + 2 NADP(+) = 7-cyano-7-carbaguanine + 2 NADPH + 3 H(+) [RHEA:13409]
Member: tRNA-guanosine(34) preQ1 transglycosylase (EC 2.4.2.29). Genes: tgt (Sta7437_2356, K9XW52)
  7-aminomethyl-7-carbaguanine + guanosine(34) in tRNA = 7-aminomethyl-7-carbaguanosine(34) in tRNA + guanine [RHEA:24104]
Member: S-adenosylmethionine:tRNA ribosyltransferase-isomerase (EC 2.4.99.17). Genes: queA (Sta7437_3879, K9XXV9)
  7-aminomethyl-7-carbaguanosine(34) in tRNA + S-adenosyl-L-methionine = epoxyqueuosine(34) in tRNA + adenine + L-methionine + 2 H(+) [RHEA:32155]
Member: epoxyqueuosine reductase (EC 1.17.99.6). Genes: queG (Sta7437_3605, K9XX60)
  epoxyqueuosine(34) in tRNA + AH2 = queuosine(34) in tRNA + A + H2O [RHEA:32159]
